# Proteoglycans in cancer - Pongo pygmaeus (Bornean orangutan)
KEGG pathway ppyg05205
Organism: Pongo pygmaeus (Bornean orangutan) (Eukaryotes > Animals > Mammals > Primates)
Derived from the reference map by orthology, which does not show that the pathway is active here.
Class: Human Diseases > Cancer: overview

[Interactions and regulation (reference wiring, genes placed by orthology)]
* HPSE/HPSE2 changes state to SDC1.
* SDC1 indirectly activates MAPK3/MAPK1 by phosphorylation.
* MAPK3/MAPK1 indirectly induces expression of MMP9, PLAU and PLAUR.
* MMP9 inhibits SDC1.
* ERBB2 activates GRB2.
* ERBB2 binds CD44.
* CD44 activates VAV1/VAV3/VAV2.
* CD44 binds Hyaluronic acid.
* VAV1/VAV3/VAV2 activates RAC1/129024652 [RAC1].
* GRB2 indirectly activates HRAS group (HRAS, KRAS, NRAS, RRAS, RRAS2, MRAS, 129041705 [RRAS2]).
* HRAS group activates BRAF/RAF1/ARAF.
* BRAF/RAF1/ARAF activates MAP2K1/MAP2K2 by phosphorylation.
* MAP2K1/MAP2K2 activates MAPK3/MAPK1 by phosphorylation.
* SRC activates CTTN/HCLS1 by phosphorylation.
* COL1A1/COL1A2 activates ITGA2/ITGB1.
* VTN activates ITGAV/ITGB3.
* VTN binds Heparan sulfate.
* Heparan sulfate binds ITGA2/ITGB1.
* SDC1 activates ITGAV/ITGB3.
* CD44 binds CDC42 and IQGAP1.
* IQGAP1 activates MAPK3/MAPK1.
* MAPK3/MAPK1 phosphorylates ELK1 and ESR1.
* ESR1 induces expression of CCND1.
* ELK1 induces expression of CCND1.
* CDC42 activates PAK1.
* PAK1 binds FLNA and TIAM1.
* TIAM1 activates RAC1/129024652 [RAC1].
* RAC1/129024652 [RAC1] acts indirectly on PAK1.
* The complex of CDC42 + IQGAP1 binds ACTG1/ACTB/129006835 [ACTB_G1].
* FN1 binds Heparan sulfate.
* FN1 activates ITGAV/ITGB5.
* Binding domain for HGF in heparin/heparan sulfate binds HGF.
* HGF activates MET.
* MET activates GAB1 and GRB2.
* BRAF/RAF1/ARAF indirectly activates MAPK3/MAPK1 by phosphorylation.
* GAB1 activates PIK3CD group (PIK3CD, PIK3CB, PIK3CA, PIK3R2, PIK3R1, PIK3R3).
* PIK3CD group indirectly activates AKT1/AKT2/AKT3 by phosphorylation.
* CD44 activates TIAM1, ARHGEF1 and ARHGEF12.
* ARHGEF12 activates RHOA.
* RHOA activates PLCE1.
* PLCE1 acts indirectly on ITPR1/ITPR2/ITPR3.
* ITPR1/ITPR2/ITPR3 indirectly activates CAMK2G group (CAMK2G, CAMK2D, CAMK2A, CAMK2B).
* CAMK2G group phosphorylates FLNA.
* ARHGEF1 binds RHOA.
* RHOA binds ROCK1/ROCK2.
* ROCK1/ROCK2 acts indirectly on ANK1/ANK2/ANK3.
* ROCK1/ROCK2 activates GAB1, SLC9A1 and PPP1CA group (PPP1CA, PPP1CC, PPP1CB, PPP1R12A, PPP1R12B, PPP1R12C) by phosphorylation.
* ANK1/ANK2/ANK3 binds TIAM1.
* FN1 activates ITGA5/ITGB1.
* SDC1 activates WNT1.
* WNT1 activates FZD2 group (FZD2, FZD3, FZD4, FZD8, FZD5, FZD6, FZD7, FZD1, FZD10, FZD9).
* FZD2 group indirectly activates CTNNB1.
* EZR activates ACTG1/ACTB/129006835 [ACTB_G1].
* CD44 binds ANK1/ANK2/ANK3.
* ANK1/ANK2/ANK3 activates ITPR1/ITPR2/ITPR3.
* CD44 binds NANOG/129010260 [NANOG] and TWIST2/TWIST1.
* NANOG/129010260 [NANOG] binds the complex of DDX5 + DROSHA and STAT3.
* RDX activates ACTG1/ACTB/129006835 [ACTB_G1].
* MSN/129039221 [MSN] activates ACTG1/ACTB/129006835 [ACTB_G1].
* FN1 binds Binding domain for FGF2 in heparin/heparan sulfate.
* FN1 activates SDC4.
* Binding domain for FGF2 in heparin/heparan sulfate binds FGF2.
* FGF2 activates FGFR1.
* FGFR1 activates FRS2 and PLCG1/PLCG2.
* PLCG1/PLCG2 indirectly activates PRKCA/PRKCB/PRKCG.
* FRS2 indirectly activates the complex of GRB2 + PTPN11/129033816 [PTPN11].
* The complex of GRB2 + PTPN11/129033816 [PTPN11] activates SOS2/SOS1.
* SOS2/SOS1 activates HRAS group.
* HRAS group indirectly activates MAPK3/MAPK1 by phosphorylation.
* ITGA5/ITGB1 activates SRC.
* SRC activates PTK2.
* SDC4 activates PRKCA, PXN and PTK2.
* The complex of EGFR + CAV1/CAV2/CAV3 acts indirectly on CD63.
* Binding domain for FGF2 in heparin/heparan sulfate binds HBEGF.
* FGFR1 indirectly activates MAPK3/MAPK1 by phosphorylation.
* HBEGF activates EGFR.
* EGFR indirectly activates MAPK3/MAPK1 by phosphorylation.
* GPC1 activates HBEGF and FGF2.
* DCN binds IGF1, EGFR, the complex of TLR2 + TLR4, ERBB2/ERBB3/ERBB4 and MET.
* DCN inhibits TGFB1.
* IGF1 binds IGF1R.
* IGF1R activates PIK3CD group by phosphorylation.
* PIK3CD group indirectly activates PDPK1/129015998 [PDPK1].
* AKT1/AKT2/AKT3 indirectly activates MTOR.
* MTOR activates RPS6KB2 group (RPS6KB2, RPS6KB1, 129016554 [RPS6KB], 129016567 [RPS6KB], 129016569 [RPS6KB], 129016996 [RPS6KB], 129017014 [RPS6KB]) by phosphorylation.
* RPS6KB2 group activates the complex of EIF4B/129019098 [EIF4B] + RPS6/129010079 [RP-S6e].
* PDPK1/129015998 [PDPK1] indirectly activates RPS6KB2 group.
* EGFR indirectly activates CASP3 and MAPK3/MAPK1.
* MAPK3/MAPK1 indirectly induces expression of CDKN1A.
* ERBB2/ERBB3/ERBB4 indirectly inhibits CTNNB1, MYC and HIF1A.
* MYC induces expression of TFAP4.
* TFAP4 inhibits CDKN1A.
* CTNNB1 induces expression of VEGFA.
* HIF1A induces expression of VEGFA.
* The complex of TLR2 + TLR4 indirectly induces expression of PDCD4, TNF and IL12B.
* MET binds CBL.
* CBL indirectly inhibits MYC, CTNNB1 and HIF1A.
* CBL indirectly induces expression of TIMP3 and THBS1.
* THBS1 inhibits MMP2 and MMP9.
* MMP2 inhibits VEGFA.
* VEGFA inhibits KDR.
* MMP9 inhibits VEGFA.
* TIMP3 inhibits MMP2 and MMP9.
* Heparan sulfate binds WNT1 group (WNT1, WNT2B, WNT2, WNT4, WNT5B, WNT5A, WNT6, WNT7B, WNT7A, WNT9B, WNT9A, WNT10B, WNT10A, WNT11, WNT16).
* WNT1 group activates FZD2 group.
* GPC3 activates IGF2 and WNT1 group.
* IGF2 activates IGF1R.
* IGF1R indirectly activates MAPK3/MAPK1 by phosphorylation.
* SHH/IHH binds Heparan sulfate.
* SHH/IHH activates GPC3.
* SHH/IHH dissociates from PTCH1.
* PTCH1 binds SMO.
* LUM activates FASLG.
* LUM inhibits MDM2 and TGFB2.
* TGFB2 indirectly activates SMAD2 by phosphorylation.
* MDM2 inhibits TP53.
* HSPG2 activates ITGA2/ITGB1 and VEGFA.
* HSPG2 changes state to HSPG2.
* ITGA2/ITGB1 activates PTPN6 and PRKACA/PRKACB/PRKACG.
* PTPN6 inhibits KDR by dephosphorylation.
* PRKACA/PRKACB/PRKACG activates PTK2 by phosphorylation.
* PTK2 activates MAPK12 group (MAPK12, MAPK11, MAPK14, MAPK13).
* MAPK12 group activates HSPB2 by phosphorylation.
* VEGFA activates KDR.
* Heparan sulfate binds VEGFA.

[Genes]
* WNT2B (129021014): wingless-type MMTV integration site family, member 2 [K00182]
* WNT2 (129040729): wingless-type MMTV integration site family, member 2 [K00182]
* WNT4 (129016345): wingless-type MMTV integration site family, member 4 [K00408]
* WNT5B (129009539): wingless-type MMTV integration site family, member 5 [K00444]
* WNT5A (129033921): wingless-type MMTV integration site family, member 5 [K00444]
* WNT6 (129031815): wingless-type MMTV integration site family, member 6 [K00445]
* WNT7B (129023595): wingless-type MMTV integration site family, member 7 [K00572]
* WNT7A (129033553): wingless-type MMTV integration site family, member 7 [K00572]
* PIK3CD (129008277): (RefSeq) phosphatidylinositol 4,5-bisphosphate 3-kinase catalytic subunit delta isoform isoform X1 [K00922; EC 2.7.1.153]
* PIK3CB (129033450): (RefSeq) phosphatidylinositol 4,5-bisphosphate 3-kinase catalytic subunit beta isoform isoform X1 [K00922; EC 2.7.1.153]
* PIK3CA (129034089): (RefSeq) phosphatidylinositol 4,5-bisphosphate 3-kinase catalytic subunit alpha isoform [K00922; EC 2.7.1.153]
* WNT9B (129017910): wingless-type MMTV integration site family, member 9 [K01064]
* WNT9A (129021683): wingless-type MMTV integration site family, member 9 [K01064]
* PLCG1 (129021640): (RefSeq) 1-phosphatidylinositol 4,5-bisphosphate phosphodiesterase gamma-1 isoform X1 [K01116; EC 3.1.4.11]
* PLAU (129006918): (RefSeq) urokinase-type plasminogen activator [K01348; EC 3.4.21.73]
* WNT10B (129009392): wingless-type MMTV integration site family, member 10 [K01357]
* WNT10A (129031816): wingless-type MMTV integration site family, member 10 [K01357]
* CTSL (129044603): (RefSeq) procathepsin L isoform X1 [K01365; EC 3.4.22.15]
* 129044604: putative inactive cathepsin L-like protein CTSL3P [K01365; EC 3.4.22.15]
* WNT11 (129008081): wingless-type MMTV integration site family, member 11 [K01384]
* MMP2 (129015390): (RefSeq) 72 kDa type IV collagenase isoform X1 [K01398; EC 3.4.24.24]
* MMP9 (129021788): (RefSeq) matrix metalloproteinase-9 [K01403; EC 3.4.24.35]
* WNT16 (129041298): wingless-type MMTV integration site family, member 16 [K01558]
* CTNNB1 (129033619): catenin beta 1 [K02105]
* CASP3 (129034663): (RefSeq) caspase-3 [K02187; EC 3.4.22.56]
* FZD2 (129018191): frizzled 2 [K02235]
* FZD3 (129042731): frizzled 3 [K02329]
* FZD4 (129007301): frizzled 4 [K02354]
* FZD8 (129006053): frizzled 5/8 [K02375]
* FZD5 (129031952): frizzled 5/8 [K02375]
* FZD6 (129042367): frizzled 6 [K02376]
* FZD7 (129032101): frizzled 1/7 [K02432]
* FZD1 (129041171): frizzled 1/7 [K02432]
* PIK3R2 (129020276): phosphoinositide-3-kinase regulatory subunit alpha/beta/delta [K02649]
* PIK3R1 (129036613): phosphoinositide-3-kinase regulatory subunit alpha/beta/delta [K02649]
* PIK3R3 (129037454): phosphoinositide-3-kinase regulatory subunit alpha/beta/delta [K02649]
* PRKCA (129018207): (RefSeq) protein kinase C alpha type isoform X1 [K02677; EC 2.7.11.13]
* HRAS (129007179): GTPase HRas [K02833]
* FZD10 (129010800): frizzled 9/10 [K02842]
* FZD9 (129040026): frizzled 9/10 [K02842]
* 129010079: small subunit ribosomal protein S6e [K02991]
* RPS6 (129044277): small subunit ribosomal protein S6e [K02991]
* SOS2 (129012193): son of sevenless [K03099]
* SOS1 (129030297): son of sevenless [K03099]
* TNF (129038427): (RefSeq) tumor necrosis factor isoform X1 [K03156]
* WNT1 (129009393): wingless-type MMTV integration site family, member 1 [K03209]
* EIF4B (129009371): translation initiation factor 4B [K03258]
* 129019098: translation initiation factor 4B [K03258]
* DROSHA (129036649): (RefSeq) ribonuclease 3 isoform X1 [K03685; EC 3.1.26.3]
* PLAUR (129019920): plasminogen activator, urokinase receptor [K03985]
* PRKACA (129019356): (RefSeq) cAMP-dependent protein kinase catalytic subunit alpha isoform X1 [K04345; EC 2.7.11.11]
* PRKACB (129034992): (RefSeq) cAMP-dependent protein kinase catalytic subunit beta isoform X1 [K04345; EC 2.7.11.11]
* PRKACG (129044040): (RefSeq) cAMP-dependent protein kinase catalytic subunit gamma [K04345; EC 2.7.11.11]
* EGFR (129040324): (RefSeq) epidermal growth factor receptor isoform X1 [K04361; EC 2.7.10.1]
* FGFR1 (129042504): (RefSeq) fibroblast growth factor receptor 1 isoform X1 [K04362; EC 2.7.10.1]
* GRB2 (129016725): growth factor receptor-bound protein 2 [K04364]
* BRAF (129041333): (RefSeq) serine/threonine-protein kinase B-raf isoform X4 [K04365; EC 2.7.11.1]
* RAF1 (129032695): (RefSeq) RAF proto-oncogene serine/threonine-protein kinase isoform X1 [K04366; EC 2.7.11.1]
* MAP2K1 (129014430): (RefSeq) dual specificity mitogen-activated protein kinase kinase 1 [K04368; EC 2.7.12.2]
* MAP2K2 (129020439): (RefSeq) dual specificity mitogen-activated protein kinase kinase 2 [K04369; EC 2.7.12.2]
* MAPK3 (129015849): (RefSeq) mitogen-activated protein kinase 3 [K04371; EC 2.7.11.24]
* MAPK1 (129022833): (RefSeq) mitogen-activated protein kinase 1 [K04371; EC 2.7.11.24]
* ELK1 (129024519): ETS domain-containing protein Elk-1 [K04375]
* MYC (129042796): Myc proto-oncogene protein [K04377]
* FASLG (129012290): (RefSeq) tumor necrosis factor ligand superfamily member 6 isoform X1 [K04389]
* 129024652: Ras-related C3 botulinum toxin substrate 1 [K04392]
* RAC1 (129041044): Ras-related C3 botulinum toxin substrate 1 [K04392]
* CDC42 (129044198): cell division control protein 42 [K04393]
* PAK1 (129007242): (RefSeq) serine/threonine-protein kinase PAK 1 [K04409; EC 2.7.11.1]
* FLNA (129024032): filamin-A [K04437]
* MAPK12 (129023434): (RefSeq) mitogen-activated protein kinase 12 isoform X7 [K04441; EC 2.7.11.24]
* MAPK11 (129023436): (RefSeq) mitogen-activated protein kinase 11 isoform X1 [K04441; EC 2.7.11.24]
* MAPK14 (129038359): (RefSeq) mitogen-activated protein kinase 14 isoform X2 [K04441; EC 2.7.11.24]
* MAPK13 (129038547): (RefSeq) mitogen-activated protein kinase 13 isoform X1 [K04441; EC 2.7.11.24]
* TP53 (129017148): (RefSeq) cellular tumor antigen P53 [K04451]
* AKT1 (129012311): (RefSeq) RAC-alpha serine/threonine-protein kinase isoform X1 [K04456; EC 2.7.11.1]
* AKT2 (129019700): (RefSeq) RAC-beta serine/threonine-protein kinase isoform X1 [K04456; EC 2.7.11.1]
* AKT3 (129043915): (RefSeq) RAC-gamma serine/threonine-protein kinase isoform X1 [K04456; EC 2.7.11.1]
* SMAD2 (129018710): mothers against decapentaplegic homolog 2 [K04500]
* CCND1 (129008462): G1/S-specific cyclin-D1 [K04503]
* RHOA (129033357): Ras homolog gene family, member A [K04513]
* ROCK1 (129018662): (RefSeq) rho-associated protein kinase 1 isoform X1 [K04514; EC 2.7.11.39]
* CAMK2G (129006920): (RefSeq) calcium/calmodulin-dependent protein kinase type II subunit gamma isoform X1 [K04515; EC 2.7.11.17]
* CAMK2D (129035669): (RefSeq) calcium/calmodulin-dependent protein kinase type II subunit delta isoform X22 [K04515; EC 2.7.11.17]
* CAMK2A (129036724): (RefSeq) calcium/calmodulin-dependent protein kinase type II subunit alpha isoform X1 [K04515; EC 2.7.11.17]
* CAMK2B (129040335): (RefSeq) calcium/calmodulin-dependent protein kinase type II subunit beta isoform X1 [K04515; EC 2.7.11.17]
* DCN (129009898): decorin [K04660]
* RPS6KB2 (129007480): (RefSeq) ribosomal protein S6 kinase beta-2 isoform X2 [K04688; EC 2.7.11.1]
* 129016554: ribosomal protein S6 kinase beta-1-like isoform X1 [K04688; EC 2.7.11.1]
* 129016567: ribosomal protein S6 kinase beta-1-like isoform X1 [K04688; EC 2.7.11.1]
* 129016569: ribosomal protein S6 kinase beta-1-like isoform X1 [K04688; EC 2.7.11.1]
* 129016996: ribosomal protein S6 kinase beta-1-like [K04688; EC 2.7.11.1]
* 129017014: ribosomal protein S6 kinase beta-1-like isoform X2 [K04688; EC 2.7.11.1]
* RPS6KB1 (129017077): (RefSeq) ribosomal protein S6 kinase beta-1 isoform X1 [K04688; EC 2.7.11.1]
* STAT3 (129017274): signal transducer and activator of transcription 3 [K04692]
* CBL (129007494): (RefSeq) E3 ubiquitin-protein ligase CBL isoform X1 [K04707; EC 2.3.2.27]
* ITPR1 (129033652): (RefSeq) inositol 1,4,5-trisphosphate receptor type 1 isoform X1 [K04958]
* ITPR2 (129009721): inositol 1,4,5-triphosphate receptor type 2 [K04959]
* ITPR3 (129037908): (RefSeq) inositol 1,4,5-trisphosphate receptor type 3 isoform X4 [K04960]
* ERBB2 (129017124): (RefSeq) receptor tyrosine-protein kinase ErbB-2 isoform X1 [K05083; EC 2.7.10.1]
* ERBB3 (129009309): (RefSeq) receptor tyrosine-protein kinase ErbB-3 isoform X1 [K05084; EC 2.7.10.1]
* ERBB4 (129031361): (RefSeq) receptor tyrosine-protein kinase ErbB-4 isoform X1 [K05085; EC 2.7.10.1]
* IGF1R (129013948): (RefSeq) insulin-like growth factor 1 receptor isoform X1 [K05087; EC 2.7.10.1]
* KDR (129035436): (RefSeq) vascular endothelial growth factor receptor 2 [K05098; EC 2.7.10.1]
* MET (129040721): (RefSeq) hepatocyte growth factor receptor isoform X1 [K05099; EC 2.7.10.1]
* IL12B (129036747): (RefSeq) interleukin-12 subunit beta [K05425]
* VEGFA (129038445): (RefSeq) vascular endothelial growth factor A, long form isoform X1 [K05448]
* IGF1 (129010938): (RefSeq) insulin-like growth factor I isoform X1 [K05459]
* HGF (129041077): (RefSeq) hepatocyte growth factor isoform X1 [K05460]
* 129006835: actin beta/gamma 1 [K05692]
* ACTG1 (129018371): actin beta/gamma 1 [K05692]
* ACTB (129041019): actin beta/gamma 1 [K05692]
* PTPN6 (129010364): (RefSeq) tyrosine-protein phosphatase non-receptor type 6 isoform X1 [K05697; EC 3.1.3.48]
* SRC (129021838): (RefSeq) proto-oncogene tyrosine-protein kinase Src isoform X1 [K05704; EC 2.7.10.2]
* FN1 (129031315): fibronectin 1 [K05717]
* ITGB1 (129006069): integrin beta 1 [K05719]
* PTK2 (129043107): (RefSeq) focal adhesion kinase 1 isoform X1 [K05725; EC 2.7.10.2]
* VAV1 (129020792): guanine nucleotide exchange factor VAV [K05730]
* VAV3 (129040392): guanine nucleotide exchange factor VAV [K05730]
* VAV2 (129043434): guanine nucleotide exchange factor VAV [K05730]
* TIAM1 (129022373): T-lymphoma invasion and metastasis-inducing protein 1 [K05731]
* SLC9A1 (129026890): (RefSeq) sodium/hydrogen exchanger 1 isoform X1 [K05742]
* PXN (129009570): paxillin [K05760]
* RDX (129007105): radixin [K05762]
* MSN (129024302): moesin [K05763]
* 129039221: moesin [K05763]
* PLCG2 (129015232): (RefSeq) 1-phosphatidylinositol 4,5-bisphosphate phosphodiesterase gamma-2 isoform X1 [K05859; EC 3.1.4.11]
* PLCE1 (129044931): (RefSeq) 1-phosphatidylinositol 4,5-bisphosphate phosphodiesterase epsilon-1 isoform X4 [K05860; EC 3.1.4.11]
* CTTN (129008448): cortactin [K06106]
* HCLS1 (129033073): cortactin [K06106]
* PTCH1 (129043980): patched 1 [K06225]
* SMO (129041722): smoothened [K06226]
* COL1A1 (129017208): collagen type I alpha [K06236]
* COL1A2 (129040273): collagen type I alpha [K06236]
* VTN (129017843): vitronectin [K06251]
* HSPG2 (129044398): basement membrane-specific heparan sulfate proteoglycan core protein [K06255]
* CD44 (129007406): CD44 antigen [K06256]
* SDC1 (129030533): syndecan 1 [K06257]
* PPP1CA (129007095): (RefSeq) serine/threonine-protein phosphatase PP1-alpha catalytic subunit [K06269; EC 3.1.3.16]
* PPP1CC (129009997): (RefSeq) serine/threonine-protein phosphatase PP1-gamma catalytic subunit [K06269; EC 3.1.3.16]
* PPP1CB (129030061): (RefSeq) serine/threonine-protein phosphatase PP1-beta catalytic subunit [K06269; EC 3.1.3.16]
* PPP1R12A (129009240): (RefSeq) protein phosphatase 1 regulatory subunit 12A isoform X1 [K06270]
* PDPK1 (129015996): (RefSeq) 3-phosphoinositide-dependent protein kinase 1 isoform X1 [K06276; EC 2.7.11.1]
* 129015998: LOW QUALITY PROTEIN: putative 3-phosphoinositide-dependent protein kinase 2 [K06276; EC 2.7.11.1]
* CAV1 (129040720): caveolin 1 [K06278]
* ITGA2 (129037220): integrin alpha 2 [K06481]
* ITGA5 (129010667): integrin alpha 5 [K06484]
* ITGAV (129031423): integrin alpha V [K06487]
* ITGB3 (129017920): integrin beta 3 [K06493]
* CD63 (129009294): CD63 antigen [K06497]
* ITGB5 (129033028): integrin beta 5 [K06588]
* CDKN1A (129038566): cyclin-dependent kinase inhibitor 1A [K06625]
* MDM2 (129009950): (RefSeq) E3 ubiquitin-protein ligase Mdm2 isoform X1 [K06643; EC 2.3.2.27]
* MTOR (129008000): (RefSeq) serine/threonine-protein kinase mTOR [K07203; EC 2.7.11.1]
* PTPN11 (129009931): (RefSeq) tyrosine-protein phosphatase non-receptor type 11 isoform X1 [K07293; EC 3.1.3.48]
* 129033816: LOW QUALITY PROTEIN: tyrosine-protein phosphatase non-receptor type 11-like [K07293; EC 3.1.3.48]
* ARHGEF12 (129007270): Rho guanine nucleotide exchange factor 12 [K07532]
* KRAS (129009714): GTPase KRas [K07827]
* NRAS (129019833): GTPase NRas [K07828]
* RRAS (129020844): Ras-related protein R-Ras [K07829]
* RRAS2 (129007946): Ras-related protein R-Ras2 [K07830]
* 129041705: Ras-related protein R-Ras2 [K07830]
* MRAS (129033576): Ras-related protein M-Ras [K07831]
* HPSE (129035543): (RefSeq) heparanase isoform X1 [K07964; EC 3.2.1.166]
* HPSE2 (129045180): heparanase 2 [K07965; EC 3.2.1.-]
* EZR (129037917): ezrin [K08007]
* GPC1 (129032134): glypican 1 [K08107]
* GPC3 (129024383): glypican 3 [K08109]
* LUM (129010612): lumican [K08122]
* HIF1A (129013336): hypoxia-inducible factor 1 alpha [K08268]
* HBEGF (129037272): heparin-binding EGF-like growth factor [K08523]
* ESR1 (129038137): estrogen receptor alpha [K08550]
* ARAF (129024440): (RefSeq) serine/threonine-protein kinase A-Raf isoform X2 [K08845; EC 2.7.11.1]
* TWIST2 (129032038): twist [K09069]
* TWIST1 (129041348): twist [K09069]
* TFAP4 (129016357): transcription factor AP-4 [K09108]
* ANK2 (129035802): ankyrin-2 [K09255]
* ANK3 (129006574): ankyrin-3 [K09259]
* HOXD10 (129031511): homrobox protein Hox-D10 [K09295]
* HSPB2 (129008249): heat shock protein beta-2 [K09543]
* GAB1 (129035058): GRB2-associated-binding protein 1 [K09593]
* TLR2 (129035412): toll-like receptor 2 [K10159]
* TLR4 (129044357): toll-like receptor 4 [K10160]
* 129010260: homeobox protein Nanog [K10164]
* NANOG (129010314): homeobox protein Nanog [K10164]
* ANK1 (129043115): ankyrin-1 [K10380]
* SHH (129040701): (RefSeq) sonic hedgehog protein [K11988]
* IHH (129031823): (RefSeq) indian hedgehog protein [K11989]
* PPP1R12B (129019440): (RefSeq) protein phosphatase 1 regulatory subunit 12B isoform X3 [K12329]
* ARHGEF1 (129019858): Rho guanine nucleotide exchange factor 1 [K12330]
* FRS2 (129009741): fibroblast growth factor receptor substrate 2 [K12461]
* DDX5 (129017432): (RefSeq) probable ATP-dependent RNA helicase DDX5 [K12823; EC 5.6.2.7]
* CAV2 (129040719): caveolin 2 [K12958]
* CAV3 (129033294): caveolin 3 [K12959]
* TGFB1 (129021011): (RefSeq) transforming growth factor beta-1 proprotein isoform X2 [K13375]
* TGFB2 (129007599): (RefSeq) transforming growth factor beta-2 proprotein isoform X2 [K13376]
* IGF2 (129007932): (RefSeq) insulin-like growth factor II isoform X2 [K13769]
* SDC4 (129021817): syndecan 4 [K16338]
* IQGAP1 (129013927): Ras GTPase-activating-like protein IQGAP1 [K16848]
* THBS1 (129013959): thrombospondin 1 [K16857]
* PDCD4 (129006646): programmed cell death protein 4 [K16865]
* TIMP3 (129023280): (RefSeq) metalloproteinase inhibitor 3 [K16866]
* ROCK2 (129029200): (RefSeq) rho-associated protein kinase 2 [K17388; EC 2.7.11.39]
* PPP1R12C (129020043): (RefSeq) protein phosphatase 1 regulatory subunit 12C isoform X1 [K17457]
* FGF2 (129035002): (RefSeq) fibroblast growth factor 2 [K18497]
* PRKCB (129015694): (RefSeq) protein kinase C beta type isoform X1 [K19662; EC 2.7.11.13]
* PRKCG (129019849): (RefSeq) protein kinase C gamma type [K19663; EC 2.7.11.13]
